Escherichia coli FHI_NMBU_03
============================

Carbohydrate-active enzymes of this genome, by CAZy family (locus or protein name [GenBank protein]).
Taxonomy ID: 562
Lineage: cellular organisms; Bacteria; Pseudomonadati; Pseudomonadota; Gammaproteobacteria; Enterobacterales; Enterobacteriaceae; Escherichia
Glycoside Hydrolases (GH) in 52 proteins; GlycosylTransferases (GT) in 38 proteins; Carbohydrate Esterases (CE) in 5 proteins; Carbohydrate-Binding Modules (CBM) in 9 proteins

GH1
  BXO92_09550 [AUZ91270.1]
  BXO92_03785 [AUZ93940.1]
  BXO92_04715 [AUZ90382.1]
GH2
  BXO92_22130 [AUZ93548.1]
  BXO92_05845 [AUZ90585.1]
  BXO92_15260 (LacZ) [AUZ92300.1]
GH3
  BXO92_19335 [AUZ93043.1]
  BXO92_00465 [AUZ89595.1]
GH4
  BXO92_22750 [AUZ93661.1]
  BXO92_11955 [AUZ91700.1]
GH8
  BXO92_08295 [AUZ91036.1]
GH13
  BXO92_23835 [AUZ93859.1]
  BXO92_12630 [AUZ91825.1]
  BXO92_20705 [AUZ93285.1]
  BXO92_08530 [AUZ91081.1]
GH23
  BXO92_05105 [AUZ90449.1]
  BXO92_03100 [AUZ90088.1]
  BXO92_13540 [AUZ91988.1]
  BXO92_20045 (EmtA) [AUZ93172.1]
GH23+CBM50+CBM50
  BXO92_14735 [AUZ92210.1]
GH24
  BXO92_17475 [AUZ92700.1]
  BXO92_21810 [AUZ93486.1]
GH25
  BXO92_00305 [AUZ89564.1]
GH31
  BXO92_10440 [AUZ91427.1]
  BXO92_08980 [AUZ91168.1]
  BXO92_17910 [AUZ92779.1]
GH32
  BXO92_02180 [AUZ89917.1]
  BXO92_04100 [AUZ90269.1]
GH33
  BXO92_16800 [AUZ92581.1]
GH37
  BXO92_20095 (TreA) [AUZ93180.1]
  BXO92_08220 (TreF) [AUZ91022.1]
GH63
  BXO92_05865 [AUZ90589.1]
GH65
  BXO92_20740 [AUZ93292.1]
GH73
  BXO92_19205 [AUZ93017.1]
GH77
  BXO92_07605 [AUZ90908.1]
GH102
  BXO92_04310 [AUZ90309.1]
GH103
  BXO92_03700 [AUZ90193.1]
GH104
  BXO92_01980 [AUZ89880.1]
  BXO92_19655 [AUZ93103.1]
GH105
  BXO92_09220 [AUZ91211.1]
GH186
  BXO92_19035 (MdoG) [AUZ94036.1]
  BXO92_21065 (MdoD) [AUZ93353.1]
GHnc
  BXO92_08525 [AUZ91080.1]
  BXO92_09150 [AUZ91197.1]
  BXO92_25060 [AUZ94200.1]
  BXO92_19285 [AUZ93033.1]
GT1
  BXO92_24515 [AUZ94121.1]
GT2
  BXO92_01130 [AUZ89717.1]
  BXO92_19040 [AUZ92985.1]
  BXO92_08745 (fragment) [AUZ91123.1]
  BXO92_15310 [AUZ92309.1]
  BXO92_00080 [AUZ89524.1]
  BXO92_01875 [AUZ89861.1]
  BXO92_00060 [AUZ89520.1]
  BXO92_08305 (BcsA) [AUZ91038.1]
GT4
  BXO92_08785 [AUZ91131.1]
  BXO92_00035 [AUZ89515.1]
  BXO92_08810 [AUZ91136.1]
GT5
  BXO92_07710 [AUZ90928.1]
GT8
  BXO92_08800 [AUZ91134.1]
  BXO92_08790 [AUZ91132.1]
GT9
  BXO92_08775 [AUZ91129.1]
  BXO92_08770 [AUZ91128.1]
  BXO92_08815 [AUZ91137.1]
GT19
  BXO92_14580 [AUZ92185.1]
GT20
  BXO92_23660 [AUZ93829.1]
GT26
  BXO92_09910 [AUZ91333.1]
GT28
  BXO92_14095 [AUZ92093.1]
GT30
  BXO92_08820 [AUZ91138.1]
GT35
  BXO92_07705 [AUZ90927.1]
  BXO92_07610 [AUZ90909.1]
GT51
  BXO92_06520 [AUZ90710.1]
  BXO92_02925 [AUZ90054.1]
  BXO92_07485 [AUZ90888.1]
  BXO92_14415 [AUZ92154.1]
GT56
  BXO92_09900 [AUZ91331.1]
GT83
  BXO92_01145 [AUZ89720.1]
GT84+GH189+GH94
  BXO92_24605 [AUZ94130.1]
GT119
  BXO92_14090 [AUZ92092.1]
  BXO92_16605 [AUZ92550.1]
GT120
  BXO92_09905 [AUZ91332.1]
GT121
  BXO92_08780 [AUZ91130.1]
GTnc
  BXO92_00070 [AUZ89522.1]
  BXO92_17610 [AUZ92725.1]
CE8
  BXO92_17270 [AUZ92662.1]
CE9
  BXO92_06150 [AUZ90641.1]
  BXO92_16775 [AUZ92576.1]
CE11
  BXO92_14125 [AUZ92099.1]
CEnc
  BXO92_13005 [AUZ91890.1]
CBM5+CBM5+CBM5+CBM5+CBM5+GH18
  BXO92_07200 [AUZ90835.1]
CBM34+GH13
  BXO92_15510 [AUZ92343.1]
CBM48+GH13
  BXO92_07725 [AUZ90931.1]
  BXO92_07720 [AUZ90930.1]
CBM50
  BXO92_03945 (NlpD) [AUZ90239.1]
  BXO92_03475 [AUZ90156.1]
  BXO92_23450 [AUZ93791.1]
  BXO92_04525 [AUZ90345.1]